A KEGG organism pathway
Organism: Heliangelus exortis (tourmaline sunangel)
Projected from a reference pathway through KEGG orthologs, so not all of it need apply to this organism.
Only part of this genome's gene assignments is listed here.

Reactions
  Crotonoyl-CoA => (S)-3-Hydroxybutanoyl-CoA. (S)-3-Hydroxybutanoyl-CoA <=> Crotonoyl-CoA + H2O (R03026, EC 4.2.1.17). Catalysed by enoyl-CoA hydratase / 3-hydroxyacyl-CoA dehydrogenase / 3,2-trans-enoyl-CoA isomerase: EHHADH (139799740); enoyl-CoA hydratase / long-chain 3-hydroxyacyl-CoA dehydrogenase: HADHA (139795386).

Name of this pathway: Aminobenzoate degradation - Heliangelus exortis (tourmaline sunangel)
KEGG pathway hek00627
Class: Metabolism > Xenobiotics biodegradation and metabolism
